Organism: Bradyrhizobium macuxiense. Proteins placed by automatic annotation (unreviewed entries).

Member: enoyl-[acyl-carrier-protein] reductase (NADH) (EC 1.3.1.9). Genes: AS156_29150 (A0A109K4D0), AS156_14180 (A0A120FKD1)
  a 2,3-saturated acyl-[ACP] + NAD(+) = a (2E)-enoyl-[ACP] + NADH + H(+) [RHEA:10240]
Member: enoyl-[acyl-carrier-protein] reductase (NADH) (EC 1.3.1.9); trans-2-enoyl-CoA reductase (NAD(+)) (EC 1.3.1.44). Genes: fabV (AS156_38050, A0A120FPV4), fabV (FBZ93_104303, A0A560M019)
  a 2,3-saturated acyl-[ACP] + NAD(+) = a (2E)-enoyl-[ACP] + NADH + H(+) [RHEA:10240]
  a 2,3-saturated acyl-CoA + NAD(+) = a (2E)-enoyl-CoA + NADH + H(+) [RHEA:18177]
Member: beta-ketoacyl-[acyl-carrier-protein] synthase III (EC 2.3.1.180). Genes: fabH (AS156_21155, A0A109JDJ0), fabH (FBZ93_103289, A0A560MCD0)
  malonyl-[ACP] + acetyl-CoA + H(+) = 3-oxobutanoyl-[ACP] + CO2 + CoA [RHEA:12080]
Member: 3-hydroxyacyl-[acyl-carrier-protein] dehydratase (EC 4.2.1.59). Genes: AS156_27715 (A0A120FRX8), FBZ93_113181 (A0A560L7L9)
  a (3R)-hydroxyacyl-[ACP] = a (2E)-enoyl-[ACP] + H2O [RHEA:13097]
Member: 3-hydroxyacyl-[acyl-carrier-protein] dehydratase (EC 4.2.1.59); trans-2-decenoyl-[acyl-carrier-protein] isomerase (EC 5.3.3.14). Genes: fabA (AS156_38040, A0A125Q9I9), fabA (FBZ93_104301, A0A560M2J6)
  a (3R)-hydroxyacyl-[ACP] = a (2E)-enoyl-[ACP] + H2O [RHEA:13097]
  (3R)-hydroxydecanoyl-[ACP] = (2E)-decenoyl-[ACP] + H2O [RHEA:41860]
  (2E)-decenoyl-[ACP] = (3Z)-decenoyl-[ACP] [RHEA:23568]
Member: 3-oxoacyl-[acyl-carrier-protein] reductase (EC 1.1.1.100). Genes: AS156_25405 (A0A109K5K1), FBZ93_101427 (A0A560MID4)
  a (3R)-hydroxyacyl-[ACP] + NADP(+) = a 3-oxoacyl-[ACP] + NADPH + H(+) [RHEA:17397]
Member: beta-ketoacyl-[acyl-carrier-protein] synthase I (EC 2.3.1.41); beta-ketoacyl-[acyl-carrier-protein] synthase II (EC 2.3.1.179). Genes: AS156_25395 (A0A109K5W3), FBZ93_105456 (A0A560LZ21), FBZ93_101425 (A0A560MIL6)
  a fatty acyl-[ACP] + malonyl-[ACP] + H(+) = a 3-oxoacyl-[ACP] + holo-[ACP] + CO2 [RHEA:22836]
  (9Z)-hexadecenoyl-[ACP] + malonyl-[ACP] + H(+) = 3-oxo-(11Z)-octadecenoyl-[ACP] + holo-[ACP] + CO2 [RHEA:55040]
Other members. Genes: acpP (AS156_25400, A0A109K5H3), AS156_00300 (A0A120FMR0), FBZ93_106362 (A0A560LS62), FBZ93_101256 (A0A560MHV6), acpP (FBZ93_101426, A0A560MIE7)

Pathway: fatty acid biosynthesis (lipid metabolism) in Bradyrhizobium macuxiense.
